Folate biosynthesis - Leminorella richardii
KEGG pathway lri00790
Organism: Leminorella richardii (Prokaryotes > Bacteria > Enterobacteria > Leminorella)
Derived from the reference map by orthology, which does not show that the pathway is active here.
Class: Metabolism > Metabolism of cofactors and vitamins

[Tetrahydrofolate biosynthesis, GTP => THF (module M00126, complete in this genome)]
1. GTP => Formamidopyrimidine nucleoside triphosphate. GTP + H2O <=> Formamidopyrimidine nucleoside triphosphate (R00428, EC 3.5.4.16). Catalysed by GTP cyclohydrolase IA: folE (NCTC12151_02101).
2. Formamidopyrimidine nucleoside triphosphate => 2,5-Diaminopyrimidine nucleoside triphosphate. Formamidopyrimidine nucleoside triphosphate + H2O <=> 2,5-Diaminopyrimidine nucleoside triphosphate + Formate (R05046, EC 3.5.4.16). Catalysed by GTP cyclohydrolase IA: folE.
3. 2,5-Diaminopyrimidine nucleoside triphosphate <=> 2,5-Diamino-6-(5'-triphosphoryl-3',4'-trihydroxy-2'-oxopentyl)-amino-4-oxopyrimidine (R05048, EC 3.5.4.16). Catalysed by GTP cyclohydrolase IA: folE.
4. 2,5-Diamino-6-(5'-triphosphoryl-3',4'-trihydroxy-2'-oxopentyl)-amino-4-oxopyrimidine => 7,8-Dihydroneopterin 3'-triphosphate. 7,8-Dihydroneopterin 3'-triphosphate + H2O <=> 2,5-Diamino-6-(5'-triphosphoryl-3',4'-trihydroxy-2'-oxopentyl)-amino-4-oxopyrimidine (R04639, EC 3.5.4.16). Catalysed by GTP cyclohydrolase IA: folE.
5. 7,8-Dihydroneopterin 3'-triphosphate => Dihydroneopterin phosphate. 7,8-Dihydroneopterin 3'-triphosphate + H2O <=> Dihydroneopterin phosphate + Diphosphate (R04638, EC 3.6.1.67). Catalysed by dihydroneopterin triphosphate diphosphatase: nudB (NCTC12151_02007).
6. Dihydroneopterin phosphate => 7,8-Dihydroneopterin. Reaction R04621. No gene is listed for this step.
  Alternative to steps 5-6: 7,8-Dihydroneopterin 3'-triphosphate => 7,8-Dihydroneopterin. 7,8-Dihydroneopterin 3'-triphosphate + 3 H2O <=> 7,8-Dihydroneopterin + 3 Orthophosphate (R04620, EC 3.1.3.1). Catalysed by alkaline phosphatase: phoA (NCTC12151_01236).
7. 7,8-Dihydroneopterin => 6-(Hydroxymethyl)-7,8-dihydropterin. 7,8-Dihydroneopterin <=> Glycolaldehyde + 6-(Hydroxymethyl)-7,8-dihydropterin (R03504, EC 4.1.2.25). Catalysed by 7,8-dihydroneopterin aldolase/epimerase/oxygenase: folB (NCTC12151_02792).
8. 6-(Hydroxymethyl)-7,8-dihydropterin => 6-Hydroxymethyl-7,8-dihydropterin diphosphate. ATP + 6-(Hydroxymethyl)-7,8-dihydropterin <=> AMP + 6-Hydroxymethyl-7,8-dihydropterin diphosphate (R03503, EC 2.7.6.3). Catalysed by 2-amino-4-hydroxy-6-hydroxymethyldihydropteridine diphosphokinase: folK (NCTC12151_00938).
9. From the product of step 7: 6-(Hydroxymethyl)-7,8-dihydropterin => Dihydropteroate. 6-(Hydroxymethyl)-7,8-dihydropterin + 4-Aminobenzoate <=> Dihydropteroate + H2O (R03066, EC 2.5.1.15). Catalysed by dihydropteroate synthase: folP (NCTC12151_03054).
10. From the product of step 8: 6-Hydroxymethyl-7,8-dihydropterin diphosphate => Dihydropteroate. 6-Hydroxymethyl-7,8-dihydropterin diphosphate + 4-Aminobenzoate <=> Diphosphate + Dihydropteroate (R03067, EC 2.5.1.15). Catalysed by dihydropteroate synthase: folP.
11. Dihydropteroate => Dihydrofolate. ATP + Dihydropteroate + L-Glutamate <=> ADP + Orthophosphate + Dihydrofolate (R02237, EC 6.3.2.12, 6.3.2.17). Catalysed by dihydrofolate synthase / folylpolyglutamate synthase: folC (NCTC12151_02323).
12. Dihydrofolate <=> Tetrahydrofolate. Tetrahydrofolate + NAD+ <=> Dihydrofolate + NADH + H+ (R00936, EC 1.5.1.3). Catalysed by dihydrofolate reductase: folA (NCTC12151_02653). Alternatively: Tetrahydrofolate + NADP+ <=> Dihydrofolate + NADPH + H+ (R00939, EC 1.5.1.3). Catalysed by dihydrofolate reductase: folA.

[PreQ1 biosynthesis, GTP => 7-Aminomethyl-7-deazaguanine (module M00988, partly present)]
1. GTP => Formamidopyrimidine nucleoside triphosphate. Reaction R00428 (folE), as in step 1 of module M00126.
2. Formamidopyrimidine nucleoside triphosphate => 2,5-Diaminopyrimidine nucleoside triphosphate. Reaction R05046 (folE), as in step 2 of module M00126.
3. 2,5-Diaminopyrimidine nucleoside triphosphate => 2,5-Diamino-6-(5'-triphosphoryl-3',4'-trihydroxy-2'-oxopentyl)-amino-4-oxopyrimidine. Reaction R05048 (folE), as in step 3 of module M00126.
4. 2,5-Diamino-6-(5'-triphosphoryl-3',4'-trihydroxy-2'-oxopentyl)-amino-4-oxopyrimidine => 7,8-Dihydroneopterin 3'-triphosphate. Reaction R04639 (folE), as in step 4 of module M00126.
5. 7,8-Dihydroneopterin 3'-triphosphate => 6-Carboxy-5,6,7,8-tetrahydropterin. Reaction R09959. No gene is listed for this step.
6. 6-Carboxy-5,6,7,8-tetrahydropterin => 7-Carboxy-7-carbaguanine. Reaction R10002. No gene is listed for this step.
7. 7-Carboxy-7-carbaguanine => 7-Cyano-7-carbaguanine. 2 ATP + Ammonia + 7-Carboxy-7-carbaguanine <=> 2 AMP + 2 Diphosphate + 7-Cyano-7-carbaguanine (R09978, EC 6.3.4.20). Catalysed by 7-cyano-7-deazaguanine synthase: queC (NCTC12151_02329).
8. 7-Cyano-7-carbaguanine => 7-Aminomethyl-7-carbaguanine. 7-Aminomethyl-7-carbaguanine + 2 NADP+ <=> 7-Cyano-7-carbaguanine + 2 NADPH + 2 H+ (R07605, EC 1.7.1.13). Catalysed by 7-cyano-7-deazaguanine reductase: queF (NCTC12151_00697).

[Molybdenum cofactor biosynthesis, GTP => molybdenum cofactor (module M00880, partly present)]
1. GTP => (8S)-3',8-Cyclo-7,8-dihydroguanosine 5'-triphosphate. Reaction R09394. No gene is listed for this step.
2. (8S)-3',8-Cyclo-7,8-dihydroguanosine 5'-triphosphate => Precursor Z. (8S)-3',8-Cyclo-7,8-dihydroguanosine 5'-triphosphate + H2O <=> Precursor Z + Diphosphate (R11372, EC 4.6.1.17). Catalysed by cyclic pyranopterin monophosphate synthase: moaC (NCTC12151_02146).
3. Precursor Z => Molybdopterin. Precursor Z + 2 Thiocarboxy-[sulfur-carrier protein] <=> Molybdopterin + 2 Sulfur-carrier protein (R09395, EC 2.8.1.12). Catalysed by molybdopterin synthase catalytic subunit: moaE (NCTC12151_02144).
4. Molybdopterin => Adenylated molybdopterin. ATP + Molybdopterin <=> Diphosphate + Adenylated molybdopterin (R09726, EC 2.7.7.75). Catalysed by molybdopterin adenylyltransferase: moaB (NCTC12151_02147); molybdopterin adenylyltransferase: mog (NCTC12151_02678).
5. Adenylated molybdopterin => Molybdoenzyme molybdenum cofactor. Adenylated molybdopterin + Molybdate <=> Molybdoenzyme molybdenum cofactor + AMP + H2O (R09735, EC 2.10.1.1). Catalysed by molybdopterin molybdotransferase: moeA (NCTC12151_02102).

[Further reactions]
  GTP => 2,5-Diamino-6-(5-phospho-D-ribosylamino)pyrimidin-4(3H)-one. GTP + 4 H2O <=> Formate + 2,5-Diamino-6-(5-phospho-D-ribosylamino)pyrimidin-4(3H)-one + 2 Orthophosphate (R00425, EC 3.5.4.25). Catalysed by GTP cyclohydrolase II: ribA (NCTC12151_01672).
  7,8-Dihydroneopterin => 7,8-Dihydroxanthopterin. 7,8-Dihydroneopterin + Oxygen <=> 7,8-Dihydroxanthopterin + Formate + Glycolaldehyde (R11037, EC 1.13.11.81). Catalysed by 7,8-dihydroneopterin aldolase/epimerase/oxygenase: folB.
  7,8-Dihydroneopterin <=> 7,8-Dihydromonapterin (R11073, EC 5.1.99.8). Catalysed by 7,8-dihydroneopterin aldolase/epimerase/oxygenase: folB.
  4-(beta-D-Ribofuranosyl)aniline 5'-phosphate + 6-Hydroxymethyl-7,8-dihydropterin diphosphate => N-[(7,8-Dihydropterin-6-yl)methyl]-4-(beta-D-ribofuranosyl)aniline 5'-phosphate. 6-Hydroxymethyl-7,8-dihydropterin diphosphate + 4-(beta-D-Ribofuranosyl)aniline 5'-phosphate <=> N-[(7,8-Dihydropterin-6-yl)methyl]-4-(beta-D-ribofuranosyl)aniline 5'-phosphate + Diphosphate (R10339, EC 2.5.1.105). Catalysed by 7,8-dihydropterin-6-yl-methyl-4-(beta-D-ribofuranosyl)aminobenzene 5'-phosphate synthase: NCTC12151_00123.
  Dihydrofolate <=> Folate. Dihydrofolate + NAD+ <=> Folate + NADH + H+ (R02235, EC 1.5.1.3). Catalysed by dihydrofolate reductase: folA.
  Folate => Tetrahydrofolate. Tetrahydrofolate + 2 NAD+ <=> Folate + 2 NADH + 2 H+ (R00937, EC 1.5.1.3). Catalysed by dihydrofolate reductase: folA.
  Tetrahydrofolate <=> THF-L-glutamate. ATP + Tetrahydrofolate + L-Glutamate <=> ADP + Orthophosphate + THF-L-glutamate (R00942, EC 6.3.2.17). Catalysed by dihydrofolate synthase / folylpolyglutamate synthase: folC.
  Folate => Tetrahydrofolate. Tetrahydrofolate + 2 NADP+ <=> Folate + 2 NADPH + 2 H+ (R00940, EC 1.5.1.3). Catalysed by dihydrofolate reductase: folA.
  Dihydrofolate <=> Folate. Dihydrofolate + NADP+ <=> Folate + NADPH + H+ (R02236, EC 1.5.1.3). Catalysed by dihydrofolate reductase: folA.
  7,8-Dihydrobiopterin => Tetrahydrobiopterin. Tetrahydrobiopterin + NADP+ <=> 7,8-Dihydrobiopterin + NADPH + H+ (R11765, EC 1.5.1.3). Catalysed by dihydrofolate reductase: folA.
  Molybdoenzyme molybdenum cofactor => Guanylyl molybdenum cofactor. Molybdoenzyme molybdenum cofactor + GTP <=> Guanylyl molybdenum cofactor + Diphosphate (R11581, EC 2.7.7.77). Catalysed by molybdenum cofactor guanylyltransferase: mobA (NCTC12151_03529).
  Chorismate => 4-Amino-4-deoxychorismate. Chorismate + L-Glutamine <=> 4-Amino-4-deoxychorismate + L-Glutamate (R01716, EC 2.6.1.85). Catalysed by para-aminobenzoate synthetase component II: pabA (NCTC12151_01284); para-aminobenzoate synthetase / 4-amino-4-deoxychorismate lyase: pabB (NCTC12151_01283).
  4-Amino-4-deoxychorismate => 4-Aminobenzoate. 4-Amino-4-deoxychorismate <=> 4-Aminobenzoate + Pyruvate (R05553, EC 4.1.3.38). Catalysed by para-aminobenzoate synthetase / 4-amino-4-deoxychorismate lyase: pabB.
  THF-polyglutamate <=> THF-polyglutamate. ATP + THF-polyglutamate(n) + L-Glutamate <=> ADP + Orthophosphate + THF-polyglutamate(n+1) (R04241, EC 6.3.2.17). Catalysed by dihydrofolate synthase / folylpolyglutamate synthase: folC.

[Modules complete in this genome]
  Tetrahydrofolate biosynthesis, GTP => THF (M00126)
